Organism: Cynara cardunculus var. scolymus

Inferred computationally, by protein orthology, from the curated rice pathway; names of forms and residue numbers follow that pathway's proteins.

Steps in order:

(1) geranylgeranyl-chlorophyll a+NADPH->dihydrogeranylgeranyl-chlorophyll a+NADP+
geranylgeranyl-chlorophyll a + NADPH → dihydrogeranylgeranyl-chlorophyll a + NADP+
Takes place in: plastid stroma
Catalysed by: Ccrd_022930
Leads to: step 2

(2) dihydrogeranylgeranyl-chlorophyll a+NADPH->tetrahydrogeranylgeranyl-chlorophyll a+NADP+
dihydrogeranylgeranyl-chlorophyll a + NADPH → tetrahydrogeranylgeranyl-chlorophyll a + NADP+
Takes place in: plastid stroma
Catalysed by: Ccrd_022930
Leads to: step 3

(3) tetrahydrogeranylgeranyl-chlorophyll a+NADPH->chlorophyll a+NADP+
tetrahydrogeranylgeranyl-chlorophyll a + NADPH → chlorophyll a + NADP+
Takes place in: plastid stroma
Catalysed by: Ccrd_022930

Genes (1): Ccrd_022930

Pathway: Chlorophyll a biosynthesis II
Plant Reactome R-CCD-1119605; GO: chlorophyll biosynthetic process (GO:0015995)

Parent pathway: Cofactor biosyntheses